Chromatin organisation > post-translational histone modification > histone acetylation
Davidia involucrata, MapMan bin assignment (PLAZA 5.0)

Identifier: 12.3.1
Parent bin: Chromatin organisation > post-translational histone modification
Child terms with annotated genes: Chromatin organisation > post-translational histone modification > histone acetylation > NuA4 histone acetyltransferase complex (28); Chromatin organisation > post-translational histone modification > histone acetylation > histone acetyltransferase (HAC/HPCAT) (3)

Chromatin organisation > post-translational histone modification > histone acetylation > NuA4 histone acetyltransferase complex (28):
- Dinv40080
- Dinv27386
- Dinv40086
- Dinv34620
- Dinv29861
- Dinv07362
- Dinv33620
- Dinv38293
- Dinv40423
- Dinv26870
- Dinv16724
- Dinv39260
- Dinv37010
- Dinv26721
- Dinv30973
- Dinv19196
- Dinv39081
- Dinv41985
- Dinv26947
- Dinv34077
- Dinv23441
- Dinv24535
- Dinv33143
- Dinv27050
- Dinv23031
- Dinv12116
- Dinv32751
- Dinv12687

Chromatin organisation > post-translational histone modification > histone acetylation > histone acetyltransferase (HAC/HPCAT) (3):
Dinv33924 Dinv20312 Dinv37769
